MapMan bin: Phytohormone action > signalling peptides > NCRP (non-cysteine-rich-peptide) category > IMA/FEP-peptide activity > IMA/FEP precursor polypeptide
Species: Setaria italica
Database: MapMan bin assignment (PLAZA 5.0)
Identifier: 11.10.1.11.1
Parent bin: Phytohormone action > signalling peptides > NCRP (non-cysteine-rich-peptide) category > IMA/FEP-peptide activity

Genes assigned to this bin (3):
- Seita.2G029100
- Seita.5G243900
- Seita.5G244200
